EMBL GEMs Empedobacter brevis NBRC 14943 ATCC 43319, a genome-scale metabolic model of Empedobacter brevis NBRC 14943 ATCC 43319: subsystems with one or two reactions
The model file names no subsystems; reactions are grouped by the subsystem or pathway that their identifiers have in BiGG, VMH, KEGG or MetaCyc, so a group may be only a fragment of its pathway.

Ubiquinone and other terpenoid-quinone biosynthesis
- 2-Oxoglutarate + H+ + Isochorismate => 2-Succinyl-6-hydroxy-2,4-cyclohexadiene-1-carboxylate + CO2 + Pyruvate in the cytosol. 2 succinyl 6 hydroxy 2 4 cyclohexadiene 1 carboxylate synthase (EC 2.2.1.9, 2.5.1.64, 4.1.1.71), encoded by menD.

Benzoate degradation
- Coenzyme A + 3-Oxoadipyl-CoA => Acetyl-CoA + Succinyl-CoA in the cytosol. 3-oxoadipyl-CoA thiolase (EC 2.3.1.174), encoded by pcaF.

Urea cycle and metabolism of amino groups
- 4-Aminobutanal + H2O + Nicotinamide adenine dinucleotide phosphate => 4-Aminobutanoate + 2 H+ + Nicotinamide adenine dinucleotide phosphate - reduced in the cytosol. 4-Aminobutyraldehyde:NAD+ oxidoreductase (EC 1.2.1.3), encoded by H277_RS0116945.

Carbohydrate Metabolism
- (S)-2-Acetolactate + H+ => CO2 + R Acetoin in the cytosol. Acetolactate decarboxylase (EC 4.1.1.5), encoded by WP_026357420.1.

Propanoate metabolism
- ATP + Coenzyme A + Propionate (n-C3:0) => AMP + Propanoyl-CoA + Diphosphate in the cytosol. Acetyl-CoA synthase (propionate) (EC 6.2.1.17), encoded by H277_RS0105065 or acs.

Nucleotides and nucleic acids
- ATP + Deoxycytidine => ADP + DCMP + H+ in the cytosol. Deoxycytidine kinase (EC 2.7.1.145, 2.7.1.213, 2.7.1.74), encoded by H277_RS0114030.

Purine metabolism
- 5-Amino-1-(5-Phospho-D-ribosyl)imidazole-4-carboxamide + ATP + Formate => ADP + 5-Formamido-1-(5-phospho-D-ribosyl)imidazole-4-carboxamide + Phosphate in the cytosol. AICART2 (EC 6.3.4.23), no gene assigned.
- ATP + Deoxyadenosine => ADP + DAMP + H+ in the cytosol. Deoxyadenosine kinase (EC 2.7.1.76), encoded by H277_RS0114030.

IMP Biosynthesis
- 5-amino-1-(5-phospho-D-ribosyl)imidazole + CO2 <=> 5-amino-1-(5-phospho-D-ribosyl)imidazole-4-carboxylate + H+ in the cytosol. Phosphoribosylaminoimidazole carboxylase (EC 4.1.1.21), encoded by H277_RS0111180 and purE.

TCA cycle
- Nicotinamide adenine dinucleotide + Dihydrolipoamide => H+ + Nicotinamide adenine dinucleotide - reduced + Lipoamide in the cytosol. Pyruvate dehydrogenase (dihydrolipoamide dehydrogenase) reversible (EC 1.8.1.4), encoded by lpdA.
- 2-Oxoglutarate + H+ + Lipoamide <=> CO2 + S Succinyldihydrolipoamide in the cytosol. Oxoglutarate dehydrogenase (lipoamide) (EC 1.2.4.2), encoded by H277_RS0108890.

Glycerolipid metabolism
- D-Glyceraldehyde + H+ + Nicotinamide adenine dinucleotide phosphate - reduced => Glycerol + Nicotinamide adenine dinucleotide phosphate in the cytosol. Alcohol dehydrogenase  glycerol  NADP (EC 1.1.1.72), encoded by H277_RS0112495.
- D-Glyceraldehyde + H2O + Nicotinamide adenine dinucleotide => (R)-Glycerate + 2 H+ + Nicotinamide adenine dinucleotide - reduced in the cytosol. D-Glyceraldehyde dehydrogenase (EC 1.2.1.3), encoded by H277_RS0102910 or H277_RS0116945 or H277_RS0104865.

Redox Metabolism
- Hydrogen peroxide + Methanol => Formaldehyde + 2 H2O in the cytosol. Peroxidase (multiple substrates) (EC 1.11.1.7), encoded by katG.
- Formaldehyde + H2O + Nicotinamide adenine dinucleotide => Formate + 2 H+ + Nicotinamide adenine dinucleotide - reduced in the cytosol. Aldehyde dehydrogenase  formaldehyde  NAD (EC 1.2.1.46), encoded by H277_RS0102910 or H277_RS0110640 or H277_RS0104865.

Tryptophan metabolism
- H2O + Nicotinamide adenine dinucleotide + Indole 3 acetaldehyde => 2 H+ + Nicotinamide adenine dinucleotide - reduced + Indole 3 acetate in the cytosol. Aldehyde dehydrogenase (indole-3-acetaldehyde, NAD) (EC 1.2.1.3), encoded by H277_RS0102910.
- 2-Oxoglutarate + L-Tryptophan <=> L-Glutamate + Indolepyruvate in the cytosol. Tryptophan transaminase (EC 2.6.1.27), encoded by H277_RS0116170.

Starch metabolism
- 199 H2O + Amylose (n=300 repeat units, alpha-1,4-glc) => 100 D-Glucose + 100 Maltose in the extracellular space. Amylose hydrolysis by alpha-1,4-amylase, encoded by H277_RS0104235.

Phenylalanine, tyrosine and tryptophan biosynthesis
- Chorismate + Ammonium => Anthranilate + H+ + H2O + Pyruvate in the cytosol. Anthranilate synthase 2 (EC 4.1.3.27), encoded by H277_RS0106200 and H277_RS0106205.

Alternate Carbon and Nitrogen source, Amines and Polyamines Metabolism
- Betaine aldehyde + H2O + Nicotinamide adenine dinucleotide phosphate => Glycine betaine + 2 H+ + Nicotinamide adenine dinucleotide phosphate - reduced in the cytosol. Betaine-aldehyde dehydrogenase (EC 1.2.1.8), no gene assigned.

Other Amino Acid Metabolism
- Choline + Nicotinamide adenine dinucleotide => Betaine aldehyde + H+ + Nicotinamide adenine dinucleotide - reduced in the cytosol. Choline dehydrogenase (EC 1.1.1.1), encoded by H277_RS0104860.
- L-Alanine + Reduced glutathione => Cys-Gly + 5 L Glutamyl L alanine in the cytosol. G glutamyltransferase (EC 2.3.2.2), encoded by ggt.

Membrane bioenergetics
- 4 H+ [cytosol] + 0.5 O2 [cytosol] + Menaquinol 7 [cytosol] => H2O [cytosol] + 4 H+ [extracellular space] + Menaquinone 7 [cytosol]. Menauinol oxidase  72 protons, no gene assigned.
- H+ + Nicotinamide adenine dinucleotide - reduced + Menaquinone 7 => Nicotinamide adenine dinucleotide + Menaquinol 7 in the cytosol. NADH dehydrogenase  Menaquinone 7  no proton, encoded by H277_RS19045.

UTP/CTP de novo Synthesis
- (S)-Dihydroorotate + Menaquinone 6 <=> Orotate + Menaquinol 6 in the cytosol. DHORD3 (EC 1.3.3.1), encoded by H277_RS0107490.

Phenylacetyl-CoA pathway
- Coenzyme A + 2 H2O + 1,2-Dihydroxy-1,2-dihydrophenylacetyl-CoA => (3S)-3-Hydroxyadipyl-CoA + Acetyl-CoA + H+ + H2 in the cytosol. 1,2-Dihydroxy-1,2-dihydrophenylacetyl-CoA Hydratase/Isomerase/Ketothiolase complex, encoded by WP_019974018.1 and pcaF and H277_RS0102645.

Polyprenyl Metabolism
- Farnesyl diphosphate + 7 Isopentenyl diphosphate => 7 Diphosphate + All trans Decaprenyl diphosphate in the cytosol. Decaprenyl synthase (EC 2.5.1.91), encoded by H277_RS0110860.
- Isopentenyl diphosphate + All trans Decaprenyl diphosphate => Diphosphate + Undecaprenyl diphosphate in the cytosol. Undecaprenyl-diphosphate synthase, encoded by H277_RS0110860.

Energy Metabolism
- 2 Fe3+ [extracellular space] + Ubiquinol [cytosol] => 2 Fe2+ [extracellular space] + 2 H+ [extracellular space] + Ubiquinone [cytosol]. Quinon:iron(III) oxidoreductase, no gene assigned.
- 3 H+ [cytosol] + Nicotinamide adenine dinucleotide - reduced [cytosol] + Ubiquinone [cytosol] => Nicotinamide adenine dinucleotide [cytosol] + 2 H+ [extracellular space] + Ubiquinol [cytosol]. NADH dehydrogenase, encoded by nuoF.

Glycine, serine and threonine metabolism
- Glycine + H+ + Lipoylprotein => CO2 + S Aminomethyldihydrolipoylprotein in the cytosol. Glycine-cleavage complex (EC 1.4.4.2), encoded by gcvP.

One carbon pool by folate
- 5,6,7,8-Tetrahydrofolate + S Aminomethyldihydrolipoylprotein => 5,10-Methylenetetrahydrofolate + Ammonium + Dihydrolipolprotein in the cytosol. Glycine cleavage complex (EC 2.1.2.10), encoded by gcvT or (gcvH and gcvT).

Membrane Metabolism
- 5 L Glutamyl L alanine => L-Alanine + 5-Oxoproline in the cytosol. GGLUCT2, no gene assigned.

Glyoxylate and dicarboxylate metabolism
- Glyoxylate + H2O + Nicotinamide adenine dinucleotide => 2 H+ + Nicotinamide adenine dinucleotide - reduced + Oxalate in the cytosol. Glyoxylate oxidase, encoded by H277_RS0102910 or H277_RS0116945 or H277_RS0104865.

Glyoxylate Metabolism
- Glyoxylate + H+ + Nicotinamide adenine dinucleotide - reduced => Glycolate + Nicotinamide adenine dinucleotide in the cytosol. Glycolate dehydrogenase (NAD) (EC 1.1.1.79), encoded by H277_RS0105355.
- Glyoxylate + H+ + Nicotinamide adenine dinucleotide phosphate - reduced => Glycolate + Nicotinamide adenine dinucleotide phosphate in the cytosol. Glycolate dehydrogenase (NADP) (EC 1.1.1.79), encoded by H277_RS0105355.

Glycogen Metabolism
- 1124 H2O + Glycogen (n=1500 repeat units) (glc alpha 1,4/6 glc) => 750 D-Glucose + 375 Maltose in the extracellular space. Glycogen hydrolysis by samylases, encoded by H277_RS0104235.

Glutathione metabolism
- 2 Reduced glutathione + Hydrogen peroxide => Oxidized glutathione + 2 H2O in the cytosol. Glutathione peridoxase (EC 1.11.1.9), encoded by H277_RS0114320.
- ATP + 2 H2O + 5-Oxoproline => ADP + L-Glutamate + H+ + Phosphate in the cytosol. 5-Oxoproline amidohydrolase (ATP-hydrolysing) (ir) (EC 3.5.2.9), no gene assigned.

Terpenoid backbone biosynthesis
- Hydroxymethylglutaryl CoA => Acetoacetate + Acetyl-CoA in the cytosol. Hydroxymethylglutaryl-CoA lyase (EC 4.1.3.4), encoded by WP_019973633.1.

Fatty acid elongation
- Acetyl-CoA + 20 H+ + 7 Malonyl-CoA + 14 Nicotinamide adenine dinucleotide phosphate - reduced => 7 CO2 + 8 Coenzyme A + 6 H2O + Hexadecanoate (n-C16:0) + 14 Nicotinamide adenine dinucleotide phosphate in the cytosol. B-ketoacyl synthetase (palmitate, n-C16:0) (EC 2.3.1.85), encoded by fabF and H277_RS0113010.

Fructose and mannose metabolism
- GTP + H+ + D-Mannose 1-phosphate => GDP-D-mannose + Diphosphate in the cytosol. Mannose 1 phosphate guanylyltransferase (EC 2.7.7.13), encoded by H277_RS0114835.

Starch and sucrose metabolism
- Maltose + Phosphate => D-Glucose + Beta D Glucose 1 phosphate in the cytosol. Maltose phosphorylase (EC 2.4.1.8), encoded by H277_RS0104240.

Nicotinate and nicotinamide metabolism
- H+ + Nicotinate + 5-Phospho-alpha-D-ribose 1-diphosphate => Nicotinate D-ribonucleotide + Diphosphate in the cytosol. NAPRTase (EC 2.4.2.11), encoded by pncB.

Other
- H+ + Ammonia <=> Ammonium in the cytosol. Ammomnium proton dissociation, spontaneous (no gene).

Biomass and maintenance functions
- ATP + H2O => ADP + H+ + Phosphate in the cytosol. Nucleoside-triphosphatase (ATP) (EC 3.6.4.9), encoded by dnaK or rsgA or ftsH.
- ATP + H2O => ADP + H+ + Phosphate in the cytosol. ATP maintenance requirement (EC 3.6.1.15, 3.6.1.3, 3.6.1.5), spontaneous (no gene).

Nitrite metabolism
- Nitrate + Reduced thioredoxin => H2O + Nitrite + Oxidized thioredoxin in the cytosol. NTRARz, encoded by H277_RS0100605.

Gluconeogenesis
- H+ + Pyruvate + Lipoamide => CO2 + S-Acetyldihydrolipoamide in the cytosol. Pyruvate dehydrogenase (lipoamide) (EC 1.2.4.1), encoded by lpdA.
- Coenzyme A + S-Acetyldihydrolipoamide <=> Acetyl-CoA + Dihydrolipoamide in the cytosol. Pyruvate dehydrogenase (dihydrolipoamide) reversible (EC 2.3.1.12), no gene assigned.

Phenylalanine metabolism
- H2 + O2 + Phenylacetyl-CoA => 1,2-Dihydroxy-1,2-dihydrophenylacetyl-CoA in the cytosol. Phenylacetyl-CoA oxygenase/reductase, encoded by paaD and paaC and paaB and paaA and paaE.

Fatty Acid Metabolism
- H2O + Phosphatidylethanolamine (dihexadecanoyl, n-C16:0) => 2-Acyl-sn-glycero-3-phosphoethanolamine (n-C16:0) + H+ + Hexadecanoate (n-C16:0) in the cytosol. PLIPA1E160 (EC 3.1.1.32), no gene assigned.
- H2O + Phosphatidylethanolamine (dioctadecanoyl, n-C18:0) => 2-Acyl-sn-glycero-3-phosphoethanolamine (n-C18:0) + H+ + Octadecanoate (n-C18:0) in the cytosol. PLIPA1E180 (EC 3.1.1.32), no gene assigned.

Respiration
- ATP + Diphosphate => ADP + Inorganic triphosphate in the cytosol. Polyphosphate kinase, encoded by WP_019975293.1 or ppk1.
- ATP + Phosphate => ADP + Diphosphate in the cytosol. Polyphosphate kinase, encoded by WP_019975293.1 or ppk1.

Vitamin B6 metabolism
- O2 + Pyridoxine => Hydrogen peroxide + Pyridoxal in the cytosol. Pyridoxine oxidase (EC 1.4.3.5), encoded by H277_RS0110575 or pdxH.

Pyridoxine Metabolism
- 2 Hydrogen peroxide + Pyridoxamine => 2 H2O + Ammonium + 0.5 O2 + Pyridoxal in the cytosol. Pyridoxal oxidase (EC 1.4.3.5), encoded by pdxH.

Nucleotides
- ATP + H+ + Sulfate => Adenosine 5'-phosphosulfate + Diphosphate in the cytosol. Sulfate adenylyltransferase (EC 2.7.7.4), encoded by cysD and H277_RS0109140.

Alanine, aspartate and glutamate metabolism
- Pyruvate + L-Serine <=> L-Alanine + Hydroxypyruvate in the cytosol. Serine-pyruvate aminotransferase (EC 2.6.1.51), no gene assigned.

Cofactor and Prosthetic Group Metabolism
- Hydrogen peroxide + Reduced thioredoxin => 2 H2O + Oxidized thioredoxin in the cytosol. Hydrogen peroxide reductase (thioredoxin) (EC 1.11.1.16), encoded by trxA and WP_019975690.1.

Thiamine metabolism
- H2O + Thiamin => 4-Amino-5-hydroxymethyl-2-methylpyrimidine + 4-Methyl-5-(2-hydroxyethyl)-thiazole + H+ in the cytosol. Thiaminase (EC 3.5.99.2), encoded by tenA.